Organism: Paranoxybacillus vitaminiphilus. Proteins placed by automatic annotation (unreviewed entries).

Sub-pathway: (S)-dihydroorotate from bicarbonate
Step 1 of 3: carbamoyl-phosphate synthase (glutamine-hydrolyzing) (EC 6.3.5.5); glutaminase (EC 3.5.1.2). Genes: carA (B0I26_11426, A0A327YA10), carA (B0I26_101258, A0A327YQJ9)
  hydrogencarbonate + L-glutamine + 2 ATP + H2O = carbamoyl phosphate + L-glutamate + 2 ADP + phosphate + 2 H(+) [RHEA:18633]
  L-glutamine + H2O = L-glutamate + NH4(+) [RHEA:15889]
Step 1 of 3: carbamoyl-phosphate synthase (glutamine-hydrolyzing) (EC 6.3.5.5); carbamoyl-phosphate synthase (ammonia) (EC 6.3.4.16). Genes: carB (B0I26_11427, A0A327Y7G3), carB (B0I26_101259, A0A327YZD3)
  hydrogencarbonate + L-glutamine + 2 ATP + H2O = carbamoyl phosphate + L-glutamate + 2 ADP + phosphate + 2 H(+) [RHEA:18633]
  hydrogencarbonate + NH4(+) + 2 ATP = carbamoyl phosphate + 2 ADP + phosphate + 2 H(+) [RHEA:18029]
Step 2 of 3: aspartate carbamoyltransferase (EC 2.1.3.2). Genes: pyrB (B0I26_101256, A0A327YSI7)
  carbamoyl phosphate + L-aspartate = N-carbamoyl-L-aspartate + phosphate + H(+) [RHEA:20013]
Step 3 of 3: dihydroorotase (EC 3.5.2.3). Genes: pyrC (B0I26_101257, A0A327YT86)
  (S)-dihydroorotate + H2O = N-carbamoyl-L-aspartate + H(+) [RHEA:24296]

Sub-pathway: orotate from (S)-dihydroorotate (NAD(+) route)
Step 1 of 1: dihydroorotate dehydrogenase (NAD(+)) (EC 1.3.1.14). Genes: pyrD (B0I26_101261, A0A327YRX4)
  (S)-dihydroorotate + NAD(+) = orotate + NADH + H(+) [RHEA:13513]
  (S)-dihydroorotate + A = orotate + AH2 [RHEA:18073]

Sub-pathway: UMP from orotate
Step 1 of 2: orotate phosphoribosyltransferase (EC 2.4.2.10). Genes: pyrE (B0I26_101263, A0A327YQR9)
  orotidine 5'-phosphate + diphosphate = orotate + 5-phospho-alpha-D-ribose 1-diphosphate [RHEA:10380]
Step 2 of 2: orotidine-5'-phosphate decarboxylase (EC 4.1.1.23). Genes: pyrF (B0I26_101262, A0A327YRX8)
  orotidine 5'-phosphate + H(+) = UMP + CO2 [RHEA:11596]

Not placed at a step:
Other members. Genes: pyrK (B0I26_101260, A0A327YQT8)

Pathway: UMP biosynthesis via de novo pathway (pyrimidine metabolism) in Paranoxybacillus vitaminiphilus.
